Valine, leucine and isoleucine biosynthesis - Methyloraptor flagellatus
KEGG pathway mflg00290
Organism: Methyloraptor flagellatus (Prokaryotes > Bacteria > Alphaproteobacteria > Methyloraptor)
Genes are placed on KEGG's reference pathway by orthology. The organism may not use every step.
Only part of this genome's gene assignments is listed here.
Class: Metabolism > Amino acid metabolism

## Valine/isoleucine biosynthesis, pyruvate => valine / 2-oxobutanoate => isoleucine (module M00019, complete in this genome)
1. Pyruvate => (S)-2-Acetolactate. (S)-2-Acetolactate + CO2 <=> 2 Pyruvate (R00226, EC 2.2.1.6). Catalysed by acetolactate synthase I/II/III large subunit: ABS361_14140; acetolactate synthase I/III small subunit: ilvN (ABS361_03070).
2. (S)-2-Acetolactate <=> 3-Hydroxy-3-methyl-2-oxobutanoic acid (R05071, EC 1.1.1.86). Catalysed by ketol-acid reductoisomerase: ilvC (ABS361_03095).
3. 3-Hydroxy-3-methyl-2-oxobutanoic acid <=> (R)-2,3-Dihydroxy-3-methylbutanoate. (R)-2,3-Dihydroxy-3-methylbutanoate + NADP+ <=> 3-Hydroxy-3-methyl-2-oxobutanoic acid + NADPH + H+ (R04440, EC 1.1.1.86). Catalysed by ketol-acid reductoisomerase: ilvC.
  Alternative to steps 2-3: (S)-2-Acetolactate => (R)-2,3-Dihydroxy-3-methylbutanoate. (R)-2,3-Dihydroxy-3-methylbutanoate + NADP+ <=> (S)-2-Acetolactate + NADPH + H+ (R04439, EC 1.1.1.86). Catalysed by ketol-acid reductoisomerase: ilvC.
4. (R)-2,3-Dihydroxy-3-methylbutanoate => 3-Methyl-2-oxobutanoic acid. (R)-2,3-Dihydroxy-3-methylbutanoate <=> 3-Methyl-2-oxobutanoic acid + H2O (R04441, EC 4.2.1.9). Catalysed by dihydroxy-acid dehydratase: ilvD (ABS361_11500).
5. 3-Methyl-2-oxobutanoic acid => L-Valine. L-Valine + 2-Oxoglutarate <=> 3-Methyl-2-oxobutanoic acid + L-Glutamate (R01214, EC 2.6.1.42). Catalysed by branched-chain amino acid aminotransferase: ABS361_02185.
6. New starting compound: 2-Oxobutanoate => (S)-2-Aceto-2-hydroxybutanoate. Pyruvate + 2-Oxobutanoate <=> (S)-2-Aceto-2-hydroxybutanoate + CO2 (R08648, EC 2.2.1.6). Catalysed by acetolactate synthase I/II/III large subunit: ABS361_14140; acetolactate synthase I/III small subunit: ilvN.
7. (S)-2-Aceto-2-hydroxybutanoate <=> (R)-3-Hydroxy-3-methyl-2-oxopentanoate (R05069, EC 1.1.1.86). Catalysed by ketol-acid reductoisomerase: ilvC.
8. (R)-3-Hydroxy-3-methyl-2-oxopentanoate <=> (R)-2,3-Dihydroxy-3-methylpentanoate. (R)-2,3-Dihydroxy-3-methylpentanoate + NADP+ <=> (R)-3-Hydroxy-3-methyl-2-oxopentanoate + NADPH + H+ (R05068, EC 1.1.1.86). Catalysed by ketol-acid reductoisomerase: ilvC.
9. (R)-2,3-Dihydroxy-3-methylpentanoate => (S)-3-Methyl-2-oxopentanoic acid. (R)-2,3-Dihydroxy-3-methylpentanoate <=> (S)-3-Methyl-2-oxopentanoic acid + H2O (R05070, EC 4.2.1.9). Catalysed by dihydroxy-acid dehydratase: ilvD.
10. (S)-3-Methyl-2-oxopentanoic acid => L-Isoleucine. L-Isoleucine + 2-Oxoglutarate <=> (S)-3-Methyl-2-oxopentanoic acid + L-Glutamate (R02199, EC 2.6.1.42). Catalysed by branched-chain amino acid aminotransferase: ABS361_02185.

## Leucine biosynthesis, 2-oxoisovalerate => 2-oxoisocaproate (module M00432, complete in this genome)
1. 3-Methyl-2-oxobutanoic acid + Acetyl-CoA => alpha-Isopropylmalate. alpha-Isopropylmalate + CoA <=> Acetyl-CoA + 3-Methyl-2-oxobutanoic acid + H2O (R01213, EC 2.3.3.13). Catalysed by 2-isopropylmalate synthase: ABS361_03125.
2. alpha-Isopropylmalate <=> (2R,3S)-3-Isopropylmalate. alpha-Isopropylmalate <=> 2-Isopropylmaleate + H2O (R03968, EC 4.2.1.33). Catalysed by 3-isopropylmalate/(R)-2-methylmalate dehydratase large subunit: leuC (ABS361_18890); 3-isopropylmalate/(R)-2-methylmalate dehydratase small subunit: leuD (ABS361_19115). Then: (2R,3S)-3-Isopropylmalate <=> 2-Isopropylmaleate + H2O (R04001, EC 4.2.1.33). Catalysed by 3-isopropylmalate/(R)-2-methylmalate dehydratase large subunit: leuC; 3-isopropylmalate/(R)-2-methylmalate dehydratase small subunit: leuD.
3. (2R,3S)-3-Isopropylmalate => 4-Methyl-2-oxopentanoate. (2R,3S)-3-Isopropylmalate + NAD+ <=> (2S)-2-Isopropyl-3-oxosuccinate + NADH + H+ (R04426, EC 1.1.1.85). Catalysed by 3-isopropylmalate dehydrogenase: leuB (ABS361_20200). Then: 4-Methyl-2-oxopentanoate + CO2 <=> (2S)-2-Isopropyl-3-oxosuccinate (R01652). Non-enzymatic.

## Isoleucine biosynthesis, pyruvate => 2-oxobutanoate (module M00535, partly present)
1. Pyruvate => (R)-2-Methylmalate. Reaction R07399.
2. (R)-2-Methylmalate => 2-Methylmaleate. (R)-2-Methylmalate <=> 2-Methylmaleate + H2O (R03896, EC 4.2.1.35). Catalysed by 3-isopropylmalate/(R)-2-methylmalate dehydratase large subunit: leuC; 3-isopropylmalate/(R)-2-methylmalate dehydratase small subunit: leuD.
3. 2-Methylmaleate => D-erythro-3-Methylmalate. 2-Methylmaleate + H2O <=> D-erythro-3-Methylmalate (R03898, EC 4.2.1.35). Catalysed by 3-isopropylmalate/(R)-2-methylmalate dehydratase large subunit: leuC; 3-isopropylmalate/(R)-2-methylmalate dehydratase small subunit: leuD.
4. D-erythro-3-Methylmalate => 2-Oxobutanoate. 2-Oxobutanoate + CO2 + NADH + H+ <=> D-erythro-3-Methylmalate + NAD+ (R00994, EC 1.1.1.85). Catalysed by 3-isopropylmalate dehydrogenase: leuB.

## Further reactions
  L-Threonine => 2-Oxobutanoate. L-Threonine <=> 2-Oxobutanoate + Ammonia (R00996, EC 4.3.1.19). Catalysed by threonine dehydratase: ABS361_00475.
  L-Leucine <=> 4-Methyl-2-oxopentanoate. L-Leucine + 2-Oxoglutarate <=> 4-Methyl-2-oxopentanoate + L-Glutamate (R01090, EC 2.6.1.42). Catalysed by branched-chain amino acid aminotransferase: ABS361_02185.

## Modules complete in this genome
  Valine/isoleucine biosynthesis, pyruvate => valine / 2-oxobutanoate => isoleucine (M00019)
  Isoleucine biosynthesis, threonine => 2-oxobutanoate => isoleucine (M00570)
  Leucine biosynthesis, 2-oxoisovalerate => 2-oxoisocaproate (M00432)
